Path2Models BMID000000141080: Toluene degradation
Organism: Picrophilus torridus (strain ATCC 700027 / DSM 9790 / JCM 10055 / NBRC 100828)
2 reactions and 1 gene.
The model assigns no subsystems; reactions are grouped by the KEGG pathway of their KEGG reaction, so a group may be only a fragment of its pathway. Arrows are two-way because the pipeline did not curate directions.

1. dienelactone hydrolase (MNXR58015_i), EC 3.1.1.45
   H2O + 3-Chloro-2-methyldienelactone ⇌ H(+) + 3-chloro-2-methyl-maleylacetate  (intracellular)
   Genes: PTO1128

2. dienelactone hydrolase (MNXR10797_i), EC 3.1.1.-, 3.1.1.45
   H2O + 2-chloro-5-methyl-dienelactone ⇌ H(+) + 2-chloro-5-methyl-maleylacetate  (intracellular)
   Genes: PTO1128